S-adenosylmethioninamine biosynthesis in Colletotrichum simmondsii

Class: Amine and polyamine biosynthesis. Proteins placed by automatic annotation (unreviewed entries).

Other members. Genes: CSIM01_12456 (A0A135TXP1)
